LPS lipid A biosynthesis in Vagococcus silagei

Class: Bacterial outer membrane biogenesis. Proteins placed by automatic annotation (unreviewed entries).

Member: UDP-N-acetylglucosamine diphosphorylase (EC 2.7.7.23); glucosamine-1-phosphate N-acetyltransferase (EC 2.3.1.157). Genes: glmU (ESZ54_03230, A0A4S3B5I3)
  N-acetyl-alpha-D-glucosamine 1-phosphate + UTP + H(+) = UDP-N-acetyl-alpha-D-glucosamine + diphosphate [RHEA:13509]
  alpha-D-glucosamine 1-phosphate + acetyl-CoA = N-acetyl-alpha-D-glucosamine 1-phosphate + CoA + H(+) [RHEA:13725]
